Pyridoxal 5'-phosphate biosynthesis in Corynebacterium marinum DSM 44953

Class: Cofactor biosynthesis. Proteins placed by automatic annotation (unreviewed entries).

Member: pyridoxal 5'-phosphate synthase (glutamine hydrolyzing) (EC 4.3.3.6). Genes: pdxS (B840_09720, A0A0B6TVA5)
  aldehydo-D-ribose 5-phosphate + D-glyceraldehyde 3-phosphate + L-glutamine = pyridoxal 5'-phosphate + L-glutamate + phosphate + 3 H2O + H(+) [RHEA:31507]
Member: pyridoxal 5'-phosphate synthase (glutamine hydrolyzing) (EC 4.3.3.6); glutaminase (EC 3.5.1.2). Genes: pdxT (B840_09725, A0A0B6TXT7)
  aldehydo-D-ribose 5-phosphate + D-glyceraldehyde 3-phosphate + L-glutamine = pyridoxal 5'-phosphate + L-glutamate + phosphate + 3 H2O + H(+) [RHEA:31507]
  L-glutamine + H2O = L-glutamate + NH4(+) [RHEA:15889]
